Amino sugar and nucleotide sugar metabolism in Lelliottia amnigena
Subsystem of Lelliottia_amnigena_S3_bc3_testmultiplegenomes (TheMEMOLab/SalmonMicrobialGenomeAtlas_SMGA), a genome-scale metabolic model of Lelliottia amnigena. It holds 19 reactions and 21 genes.
The model file names no subsystems; reactions are grouped by the subsystem or pathway that their identifiers have in BiGG, VMH, KEGG or MetaCyc, so a group may be only a fragment of its pathway.

1. chitobiose N acetylglucosaminohydrolase, EC 3.2.1.52
   H2O + N,N'-diacetylchitobiose => 2 N-Acetyl-D-glucosamine  (cytosol)
   Genes: Lelliottia_amnigena_S3_bc3__testmultiplegenomes.RAST.CDS.4246 or Lelliottia_amnigena_S3_bc3__testmultiplegenomes.RAST.CDS.3025

2. ATP N acetyl D glucosamine 6 phosphotransferase, EC 2.7.1.59
   ATP + N-Acetyl-D-glucosamine => H+ + ADP + N-Acetyl-D-glucosamine 6-phosphate  (cytosol)
   Genes: Lelliottia_amnigena_S3_bc3__testmultiplegenomes.RAST.CDS.4261

3. N Acetyl D glucosamine 6 phosphate amidohydrolase, EC 3.5.1.25
   H2O + N-Acetyl-D-glucosamine 6-phosphate <=> Acetate + D-Glucosamine 6-phosphate  (cytosol)
   Genes: Lelliottia_amnigena_S3_bc3__testmultiplegenomes.RAST.CDS.3788

4. D glucosamine 6 phosphate aminohydrolase ketol isomerizing, EC 3.5.99.6
   H2O + D-Glucosamine 6-phosphate => Ammonium + D-Fructose 6-phosphate  (cytosol)
   Genes: Lelliottia_amnigena_S3_bc3__testmultiplegenomes.RAST.CDS.3789

5. D Glucosamine 1 phosphate 1 6 phosphomutase, EC 5.4.2.10
   D-Glucosamine 1-phosphate <=> D-Glucosamine 6-phosphate  (cytosol)
   Genes: Lelliottia_amnigena_S3_bc3__testmultiplegenomes.RAST.CDS.1911

6. N Acetyl D glucosamine 6 phosphate 2 epimerase, EC 5.1.3.9
   N-Acetyl-D-glucosamine 6-phosphate <=> N-Acetyl-D-mannosamine 6-phosphate  (cytosol)
   Genes: Lelliottia_amnigena_S3_bc3__testmultiplegenomes.RAST.CDS.1499

7. N acetylmuramate 6 phosphate hydro lyase N acetyl D glucosamine 6 phosphate forming, EC 4.2.1.126
   H2O + N-acetylmuramate 6-phosphate <=> H+ + D-Lactate + N-Acetyl-D-glucosamine 6-phosphate  (cytosol)
   Genes: Lelliottia_amnigena_S3_bc3__testmultiplegenomes.RAST.CDS.1246

8. N Acetylneuraminate pyruvate lyase N acetyl D mannosamine forming, EC 2.7.1.59, 4.1.3.3, 4.2.1.66
   N-Acetylneuraminate <=> Pyruvate + N-Acetyl-D-mannosamine  (cytosol)
   Genes: Lelliottia_amnigena_S3_bc3__testmultiplegenomes.RAST.CDS.1968

9. ATP N acyl D mannosamine 6 phosphotransferase, EC 2.7.1.60
   ATP + N-Acetyl-D-mannosamine => H+ + ADP + N-Acetyl-D-mannosamine 6-phosphate  (cytosol)
   Genes: Lelliottia_amnigena_S3_bc3__testmultiplegenomes.RAST.CDS.1965

10. UDP N acetylmuramate NADP plus oxidoreductase, EC 1.1.1.158, 1.3.1.98
   NADP+ + UDP-N-acetylmuramate <=> H+ + NADPH + UDP-N-acetyl-3-O-(1-carboxyvinyl)-D-glucosamine  (cytosol)
   Genes: Lelliottia_amnigena_S3_bc3__testmultiplegenomes.RAST.CDS.2288 or Lelliottia_amnigena_S3_bc3__testmultiplegenomes.RAST.CDS.2289

11. Acetyl CoA D glucosamine 1 phosphate N acetyltransferase, EC 2.3.1.157
   Acetyl-CoA + D-Glucosamine 1-phosphate => H+ + CoA + N-Acetyl-D-glucosamine 1-phosphate  (cytosol)
   Genes: Lelliottia_amnigena_S3_bc3__testmultiplegenomes.RAST.CDS.2519 and Lelliottia_amnigena_S3_bc3__testmultiplegenomes.RAST.CDS.2519

12. UTP N acetyl alpha D glucosamine 1 phosphate uridylyltransferase, EC 2.7.7.23
   UTP + N-Acetyl-D-glucosamine 1-phosphate => Diphosphate + UDP-N-acetyl-D-glucosamine  (cytosol)
   Genes: Lelliottia_amnigena_S3_bc3__testmultiplegenomes.RAST.CDS.2519 and Lelliottia_amnigena_S3_bc3__testmultiplegenomes.RAST.CDS.2519

13. UDP N acetyl D glucosamine 2 epimerase, EC 3.2.1.183, 5.1.3.14
   H2O + UDP-N-acetyl-D-glucosamine => UDP + N-Acetyl-D-mannosamine  (cytosol)
   Genes: Lelliottia_amnigena_S3_bc3__testmultiplegenomes.RAST.CDS.2349

14. UDP N acetyl D glucosamine 2 epimerase, EC 5.1.3.14
   UDP-N-acetyl-D-glucosamine <=> UDP-N-acetyl-D-mannosamine  (cytosol)
   Genes: Lelliottia_amnigena_S3_bc3__testmultiplegenomes.RAST.CDS.2349

15. UDP N acetyl D mannosamine NAD plus 1 oxidoreductase, EC 1.1.1.-, 1.1.1.336
   H2O + 2 NAD+ + UDP-N-acetyl-D-mannosamine <=> 3 H+ + 2 NADH + UDP-N-acetyl-D-mannosaminouronate  (cytosol)
   Genes: Lelliottia_amnigena_S3_bc3__testmultiplegenomes.RAST.CDS.2348

16. Phosphoenolpyruvate UDP N acetyl D glucosamine 1 carboxyvinyl transferase, EC 2.5.1.7
   Phosphoenolpyruvate + UDP-N-acetyl-D-glucosamine => Phosphate + UDP-N-acetyl-3-O-(1-carboxyvinyl)-D-glucosamine  (cytosol)
   Genes: Lelliottia_amnigena_S3_bc3__testmultiplegenomes.RAST.CDS.1927

17. R07658, EC 1.1.1.305
   NAD+ + UDP-D-glucuronate => CO2 + NADH + udp4kp  (cytosol)
   Genes: Lelliottia_amnigena_S3_bc3__testmultiplegenomes.RAST.CDS.111 or Lelliottia_amnigena_S3_bc3__testmultiplegenomes.RAST.CDS.112 or Lelliottia_amnigena_S3_bc3__testmultiplegenomes.RAST.CDS.110 or Lelliottia_amnigena_S3_bc3__testmultiplegenomes.RAST.CDS.113

18. R07659, EC 2.6.1.87, 2.6.1.92
   L-Glutamate + udp4kp <=> 2-Oxoglutarate + udpadolarab  (cytosol)
   Genes: Lelliottia_amnigena_S3_bc3__testmultiplegenomes.RAST.CDS.115

19. R07660, EC 2.1.2.13
   10-Formyltetrahydrofolate + udpadolarab <=> H+ + 5,6,7,8-Tetrahydrofolate + u5dpb  (cytosol)
   Genes: Lelliottia_amnigena_S3_bc3__testmultiplegenomes.RAST.CDS.113 or Lelliottia_amnigena_S3_bc3__testmultiplegenomes.RAST.CDS.112 or Lelliottia_amnigena_S3_bc3__testmultiplegenomes.RAST.CDS.110 or Lelliottia_amnigena_S3_bc3__testmultiplegenomes.RAST.CDS.111

Genes: Lelliottia_amnigena_S3_bc3__testmultiplegenomes.RAST.CDS.4246, Lelliottia_amnigena_S3_bc3__testmultiplegenomes.RAST.CDS.3025, Lelliottia_amnigena_S3_bc3__testmultiplegenomes.RAST.CDS.2349, Lelliottia_amnigena_S3_bc3__testmultiplegenomes.RAST.CDS.2519, Lelliottia_amnigena_S3_bc3__testmultiplegenomes.RAST.CDS.1927, Lelliottia_amnigena_S3_bc3__testmultiplegenomes.RAST.CDS.3789, Lelliottia_amnigena_S3_bc3__testmultiplegenomes.RAST.CDS.4261, Lelliottia_amnigena_S3_bc3__testmultiplegenomes.RAST.CDS.1968, Lelliottia_amnigena_S3_bc3__testmultiplegenomes.RAST.CDS.3788, Lelliottia_amnigena_S3_bc3__testmultiplegenomes.RAST.CDS.1911, Lelliottia_amnigena_S3_bc3__testmultiplegenomes.RAST.CDS.1499, Lelliottia_amnigena_S3_bc3__testmultiplegenomes.RAST.CDS.1965, Lelliottia_amnigena_S3_bc3__testmultiplegenomes.RAST.CDS.2288, Lelliottia_amnigena_S3_bc3__testmultiplegenomes.RAST.CDS.2289, Lelliottia_amnigena_S3_bc3__testmultiplegenomes.RAST.CDS.2348, Lelliottia_amnigena_S3_bc3__testmultiplegenomes.RAST.CDS.111, Lelliottia_amnigena_S3_bc3__testmultiplegenomes.RAST.CDS.112, Lelliottia_amnigena_S3_bc3__testmultiplegenomes.RAST.CDS.110, Lelliottia_amnigena_S3_bc3__testmultiplegenomes.RAST.CDS.113, Lelliottia_amnigena_S3_bc3__testmultiplegenomes.RAST.CDS.115, Lelliottia_amnigena_S3_bc3__testmultiplegenomes.RAST.CDS.1246